# Coenzyme metabolism > chlorophyll metabolism > chlorophyll biosynthesis > magnesium-chelatase complex > component CHLD

Organism: Lupinus albus
Source: MapMan bin assignment (PLAZA 5.0)

Genes assigned to this bin (1):
- Lalb_Chr09g0320581

Identifier: 7.13.1.1.1
Parent bin: Coenzyme metabolism > chlorophyll metabolism > chlorophyll biosynthesis > magnesium-chelatase complex
